# External stimuli response > symbiont > lipid biosynthesis

Organism: Cucumis sativus L.
Source: MapMan bin assignment (PLAZA 5.0)

External stimuli response > symbiont > lipid biosynthesis > palmitoyl-ACP thioesterase (FatM) (1):
- CsaV3_5G028670

External stimuli response > symbiont > lipid biosynthesis > glycerol-3-phosphate acyl transferase (RAM2) (1):
CsaV3_3G041840

Identifier: 26.10.3
Parent bin: External stimuli response > symbiont
Child terms with annotated genes: External stimuli response > symbiont > lipid biosynthesis > palmitoyl-ACP thioesterase (FatM) (1); External stimuli response > symbiont > lipid biosynthesis > glycerol-3-phosphate acyl transferase (RAM2) (1)
